A KEGG organism pathway
Organism: Celeribacter indicus (Prokaryotes > Bacteria > Alphaproteobacteria > Celeribacter)
Derived from the reference map by orthology, which does not show that the pathway is active here.

Reaction sequence 1
1) Uroporphyrinogen III => Precorrin 2. 2 S-Adenosyl-L-methionine + Uroporphyrinogen III <=> 2 S-Adenosyl-L-homocysteine + Precorrin 2 (R03194, EC 2.1.1.107). Catalysed by uroporphyrin-III C-methyltransferase / precorrin-2 dehydrogenase / sirohydrochlorin ferrochelatase: P73_2887; uroporphyrin-III C-methyltransferase: P73_0482, P73_2522.
2) Precorrin 2 => Precorrin 3A. S-Adenosyl-L-methionine + Precorrin 2 <=> S-Adenosyl-L-homocysteine + Precorrin 3A + H+ (R03948, EC 2.1.1.130). Catalysed by precorrin-2/cobalt-factor-2 C20-methyltransferase: P73_0489.
3) Precorrin 3A => Precorrin 3B. Precorrin 3A + Oxygen + NADH + H+ <=> Precorrin 3B + NAD+ + H2O (R05217, EC 1.14.13.83). Catalysed by precorrin-3B synthase: P73_0491.
4) Precorrin 3B => Precorrin 4. S-Adenosyl-L-methionine + Precorrin 3B <=> S-Adenosyl-L-homocysteine + Precorrin 4 (R05180, EC 2.1.1.131). Catalysed by precorrin-3B C17-methyltransferase / cobalt-factor III methyltransferase: P73_0488.
5) Precorrin 4 => Precorrin 5. S-Adenosyl-L-methionine + Precorrin 4 <=> S-Adenosyl-L-homocysteine + Precorrin 5 (R05181, EC 2.1.1.133). Catalysed by precorrin-4/cobalt-precorrin-4 C11-methyltransferase: P73_0484.
6) Precorrin 5 => Precorrin 6X. Precorrin 6X + Acetate + S-Adenosyl-L-homocysteine <=> Precorrin 5 + S-Adenosyl-L-methionine + H2O (R05219, EC 2.1.1.152). Catalysed by precorrin-6A synthase: P73_0481.
7) Precorrin 6X => Precorrin 6Y. Precorrin 6Y + NADP+ <=> Precorrin 6X + NADPH + H+ (R05150, EC 1.3.1.54). Catalysed by precorrin-6A/cobalt-precorrin-6A reductase: P73_0486.
8) Precorrin 6Y => Precorrin 8X. 2 S-Adenosyl-L-methionine + Precorrin 6Y <=> 2 S-Adenosyl-L-homocysteine + Precorrin 8X + CO2 (R05149, EC 2.1.1.132). Catalysed by precorrin-6B C5,15-methyltransferase / cobalt-precorrin-6B C5,C15-methyltransferase: P73_0487.
9) Precorrin 8X <=> Hydrogenobyrinate (R05177, EC 5.4.99.61). Catalysed by precorrin-8X/cobalt-precorrin-8 methylmutase: cobH (P73_0490).
10) Hydrogenobyrinate => Hydrogenobyrinate a,c diamide. Hydrogenobyrinate + 2 L-Glutamine + 2 ATP + 2 H2O <=> Hydrogenobyrinate a,c diamide + 2 Orthophosphate + 2 L-Glutamate + 2 ADP (R05224, EC 6.3.5.9). Catalysed by cobyrinic acid a,c-diamide synthase: P73_0483.
11) Hydrogenobyrinate a,c diamide => Cob(II)yrinate a,c diamide. Hydrogenobyrinate a,c diamide + Cobalt ion + ATP + H2O <=> Cob(II)yrinate a,c diamide + Orthophosphate + ADP + H+ (R05227, EC 6.6.1.2). Catalysed by cobaltochelatase CobN: cobN (P73_0492); cobaltochelatase CobS: P73_3186; cobaltochelatase CobT: P73_3189.

Reaction sequence 2
1) Cob(II)yrinate a,c diamide => Adenosyl cobyrinate a,c diamide. 2 ATP + 2 Cob(II)yrinate a,c diamide + [Reduced NADPH---hemoprotein reductase] <=> 2 Triphosphate + 2 Adenosyl cobyrinate a,c diamide + [Oxidized NADPH---hemoprotein reductase] (R12184, EC 2.5.1.17). Catalysed by cob(I)alamin adenosyltransferase: P73_0626; cob(I)alamin adenosyltransferase: P73_0577.
2) Adenosyl cobyrinate a,c diamide => Adenosyl cobyrinate hexaamide. Adenosyl cobyrinate a,c diamide + 4 L-Glutamine + 4 ATP + 4 H2O <=> Adenosyl cobyrinate hexaamide + 4 L-Glutamate + 4 Orthophosphate + 4 ADP (R05225, EC 6.3.5.10). Catalysed by adenosylcobyric acid synthase: P73_1261.
3) Adenosyl cobyrinate hexaamide => Adenosyl cobinamide. ATP + Adenosyl cobyrinate hexaamide + (R)-1-Aminopropan-2-ol <=> ADP + Orthophosphate + Adenosyl cobinamide (R07302, EC 6.3.1.10). Catalysed by cobalamin biosynthesis protein CobC: P73_0585; adenosylcobinamide-phosphate synthase: P73_0584.
4) Adenosyl cobinamide => Adenosyl cobinamide phosphate. Adenosyl cobinamide + ATP <=> Adenosyl cobinamide phosphate + ADP (R05221, EC 2.7.1.156). Catalysed by adenosylcobinamide kinase / adenosylcobinamide-phosphate guanylyltransferase: P73_3825. Alternatively: Adenosyl cobinamide + GTP <=> Adenosyl cobinamide phosphate + GDP (R06558, EC 2.7.1.156). Catalysed by adenosylcobinamide kinase / adenosylcobinamide-phosphate guanylyltransferase: P73_3825.
  Alternative to steps 3-4: Adenosyl cobyrinate hexaamide => Adenosyl cobinamide phosphate. Adenosyl cobyrinate hexaamide + D-1-Aminopropan-2-ol O-phosphate + ATP <=> Adenosyl cobinamide phosphate + ADP + Orthophosphate (R06529, EC 6.3.1.10). Catalysed by cobalamin biosynthesis protein CobC: P73_0585; adenosylcobinamide-phosphate synthase: P73_0584.
5) Adenosyl cobinamide phosphate => Adenosine-GDP-cobinamide. Adenosyl cobinamide phosphate + GTP <=> Adenosine-GDP-cobinamide + Diphosphate (R05222, EC 2.7.7.62). Catalysed by adenosylcobinamide kinase / adenosylcobinamide-phosphate guanylyltransferase: P73_3825.
6) New starting compound: Dimethylbenzimidazole => N1-(5-Phospho-alpha-D-ribosyl)-5,6-dimethylbenzimidazole. Nicotinate D-ribonucleotide + Dimethylbenzimidazole <=> Nicotinate + N1-(5-Phospho-alpha-D-ribosyl)-5,6-dimethylbenzimidazole + H+ (R04148, EC 2.4.2.21). Catalysed by nicotinate-nucleotide--dimethylbenzimidazole phosphoribosyltransferase: cobT (P73_3276).
7) N1-(5-Phospho-alpha-D-ribosyl)-5,6-dimethylbenzimidazole => alpha-Ribazole. N1-(5-Phospho-alpha-D-ribosyl)-5,6-dimethylbenzimidazole + H2O <=> alpha-Ribazole + Orthophosphate (R04594, EC 3.1.3.73). Catalysed by alpha-ribazole phosphatase: P73_3826.
8) Adenosine-GDP-cobinamide + alpha-Ribazole => Cobamide coenzyme. Cobamide coenzyme + GMP <=> Adenosine-GDP-cobinamide + alpha-Ribazole (R05223, EC 2.7.8.26). Catalysed by adenosylcobinamide-GDP ribazoletransferase: P73_3277.

Reaction sequence 3 (genes listed for only part of it)
1) Uroporphyrinogen III => Precorrin 2. Reaction R03194 (P73_2887, P73_0482, P73_2522), as in step 1 of reaction sequence 1.
2) Precorrin 2 => Sirohydrochlorin. Precorrin 2 + NAD+ <=> Sirohydrochlorin + NADH + H+ (R03947, EC 1.3.1.76). Catalysed by uroporphyrin-III C-methyltransferase / precorrin-2 dehydrogenase / sirohydrochlorin ferrochelatase: P73_2887.
3) Sirohydrochlorin => Cobalt-sirohydrochlorin. Reaction R05807. No gene is listed for this step.
4) Cobalt-sirohydrochlorin => Cobalt-factor III. Cobalt-sirohydrochlorin + S-Adenosyl-L-methionine <=> Cobalt-factor III + S-Adenosyl-L-homocysteine (R05808, EC 2.1.1.151). Catalysed by precorrin-2/cobalt-factor-2 C20-methyltransferase: P73_0489.
5) Cobalt-factor III => Cobalt-precorrin 4. S-Adenosyl-L-methionine + Cobalt-factor III + Reduced acceptor <=> S-Adenosyl-L-homocysteine + Cobalt-precorrin 4 + Acceptor (R11580, EC 2.1.1.272). Catalysed by precorrin-3B C17-methyltransferase / cobalt-factor III methyltransferase: P73_0488.
6) Cobalt-precorrin 4 => Cobalt-precorrin 5A. Cobalt-precorrin 4 + S-Adenosyl-L-methionine <=> Cobalt-precorrin 5A + S-Adenosyl-L-homocysteine (R05810, EC 2.1.1.271). Catalysed by precorrin-4/cobalt-precorrin-4 C11-methyltransferase: P73_0484.
7) Cobalt-precorrin 5A => Cobalt-precorrin 5B. Cobalt-precorrin 5A + H2O <=> Cobalt-precorrin 5B + Acetaldehyde (R07772, EC 3.7.1.12). Catalysed by cobalt-precorrin 5A hydrolase: P73_0485.
8) Cobalt-precorrin 5B => Cobalt-precorrin 6. Reaction R07773. No gene is listed for this step.
9) Cobalt-precorrin 6 => Cobalt-dihydro-precorrin 6. Cobalt-precorrin 6 + NADH + H+ <=> Cobalt-dihydro-precorrin 6 + NAD+ (R05812, EC 1.3.1.106). Catalysed by precorrin-6A/cobalt-precorrin-6A reductase: P73_0486.
10) Cobalt-dihydro-precorrin 6 => Cobalt-precorrin 7. Cobalt-dihydro-precorrin 6 + S-Adenosyl-L-methionine <=> Cobalt-precorrin 7 + S-Adenosyl-L-homocysteine + CO2 (R07774, EC 2.1.1.196). Catalysed by precorrin-6B C5,15-methyltransferase / cobalt-precorrin-6B C5,C15-methyltransferase: P73_0487.
11) Cobalt-precorrin 7 => Cobalt-precorrin 8. Cobalt-precorrin 7 + S-Adenosyl-L-methionine <=> Cobalt-precorrin 8 + S-Adenosyl-L-homocysteine (R07775, EC 2.1.1.289). Catalysed by precorrin-6B C5,15-methyltransferase / cobalt-precorrin-6B C5,C15-methyltransferase: P73_0487.
12) Cobalt-precorrin 8 <=> Cobyrinate (R05814, EC 5.4.99.60). Catalysed by precorrin-8X/cobalt-precorrin-8 methylmutase: cobH.
13) Cobyrinate => Cob(II)yrinate a,c diamide. Cobyrinate + 2 L-Glutamine + 2 ATP + 2 H2O <=> Cob(II)yrinate a,c diamide + 2 L-Glutamate + 2 ADP + 2 Orthophosphate (R05815, EC 6.3.5.11). Catalysed by cobyrinic acid a,c-diamide synthase: P73_0483.

Reaction sequence 4 (genes listed for only part of it)
1) L-Glutamate => L-Glutamyl-tRNA(Glu). tRNA(Glu) + L-Glutamate + ATP <=> L-Glutamyl-tRNA(Glu) + Diphosphate + AMP (R05578, EC 6.1.1.17). Catalysed by glutamyl-tRNA synthetase: P73_3595, gltX (P73_1586).
2) L-Glutamyl-tRNA(Glu) => (S)-4-Amino-5-oxopentanoate. Reaction R04109. No gene is listed for this step.
3) (S)-4-Amino-5-oxopentanoate => 5-Aminolevulinate. Reaction R02272. No gene is listed for this step.
4) 5-Aminolevulinate => Porphobilinogen. 2 5-Aminolevulinate <=> Porphobilinogen + 2 H2O (R00036, EC 4.2.1.24). Catalysed by porphobilinogen synthase: P73_2538.
5) Porphobilinogen => Hydroxymethylbilane. 4 Porphobilinogen + H2O <=> Hydroxymethylbilane + 4 Ammonia (R00084, EC 2.5.1.61). Catalysed by hydroxymethylbilane synthase: hemC (P73_4191).
6) Hydroxymethylbilane => Uroporphyrinogen III. Hydroxymethylbilane <=> Uroporphyrinogen III + H2O (R03165, EC 4.2.1.75). Catalysed by uroporphyrinogen-III synthase: P73_0143.
7) Uroporphyrinogen III => Coproporphyrinogen III. Uroporphyrinogen III <=> Coproporphyrinogen III + 4 CO2 (R03197, EC 4.1.1.37). Catalysed by uroporphyrinogen decarboxylase: hemE (P73_4192).
8) Coproporphyrinogen III => Protoporphyrinogen IX. Coproporphyrinogen III + Oxygen <=> Protoporphyrinogen IX + 2 CO2 + 2 H2O (R03220, EC 1.3.3.3). Catalysed by coproporphyrinogen III oxidase: P73_4194. Alternatively: Coproporphyrinogen III + 2 S-Adenosyl-L-methionine <=> Protoporphyrinogen IX + 2 CO2 + 2 L-Methionine + 2 5'-Deoxyadenosine (R06895, EC 1.3.98.3). Catalysed by oxygen-independent coproporphyrinogen III oxidase: P73_4189.
9) Protoporphyrinogen IX => Protoporphyrin. Protoporphyrinogen IX + 3 Acceptor <=> Protoporphyrin + 3 Reduced acceptor (R12605, EC 1.3.99.-). Catalysed by protoporphyrinogen IX oxidase: P73_0208.
10) Protoporphyrin => Heme. Protoporphyrin + Fe2+ <=> Heme + 2 H+ (R00310, EC 4.98.1.1). Catalysed by protoporphyrin/coproporphyrin ferrochelatase: hemH (P73_0248).

Further reactions
  Coproporphyrin III => Fe-coproporphyrin III. Fe-coproporphyrin III + 2 H+ <=> Coproporphyrin III + Fe2+ (R11329, EC 4.99.1.9). Catalysed by protoporphyrin/coproporphyrin ferrochelatase: hemH.
  Glycine => 5-Aminolevulinate. Succinyl-CoA + Glycine <=> 5-Aminolevulinate + CoA + CO2 (R00830, EC 2.3.1.37). Catalysed by 5-aminolevulinate synthase: P73_2911.
  Sirohydrochlorin => Siroheme. Siroheme + 2 H+ <=> Fe2+ + Sirohydrochlorin (R02864, EC 4.99.1.4). Catalysed by uroporphyrin-III C-methyltransferase / precorrin-2 dehydrogenase / sirohydrochlorin ferrochelatase: P73_2887.
  Cob(I)yrinate a,c diamide => Adenosyl cobyrinate a,c diamide. Cob(I)yrinate a,c diamide + ATP <=> Adenosyl cobyrinate a,c diamide + Triphosphate (R05220, EC 2.5.1.17). Catalysed by cob(I)alamin adenosyltransferase: P73_0626; cob(I)alamin adenosyltransferase: P73_0577.
  Uroporphyrinogen I => Coproporphyrinogen I. Uroporphyrinogen I <=> Coproporphyrinogen I + 4 CO2 (R04972, EC 4.1.1.37). Catalysed by uroporphyrinogen decarboxylase: hemE.
  Fe2+ => Fe3+. Oxygen + 4 Fe2+ + 4 H+ <=> 4 Fe3+ + 2 H2O (R00078, EC 1.16.3.1). Catalysed by bacterioferritin: P73_0658, P73_3042.
  Heme => Heme O. Heme + H2O + trans,trans-Farnesyl diphosphate <=> Heme O + Diphosphate (R07411, EC 2.5.1.141). Catalysed by heme o synthase: P73_1230.
  Heme O => Heme A. Heme O + H2O + 2 Acceptor <=> Heme A + 2 Reduced acceptor (R07412, EC 1.17.99.9). Catalysed by heme a synthase: P73_2319.
  Heme => Biliverdin-IX-delta + Fe2+. Heme + 3 Reduced acceptor + 3 Oxygen <=> Biliverdin-IX-delta + CO + Fe2+ + 3 Acceptor + 3 H2O (R11816, EC 1.14.99.58). Catalysed by heme oxygenase (biliverdin-IX-beta and delta-forming): P73_1096; heme oxygenase (biliverdin-IX-beta and delta-forming): P73_3572, P73_4098.
  Heme => Biliverdin-IX-beta + Fe2+. Heme + 3 Reduced acceptor + 3 Oxygen <=> Biliverdin-IX-beta + CO + Fe2+ + 3 Acceptor + 3 H2O (R11817, EC 1.14.99.58). Catalysed by heme oxygenase (biliverdin-IX-beta and delta-forming): P73_1096; heme oxygenase (biliverdin-IX-beta and delta-forming): P73_3572, P73_4098.
  Cob(I)alamin => Cobamide coenzyme. ATP + Cob(I)alamin <=> Triphosphate + Cobamide coenzyme (R01492, EC 2.5.1.17). Catalysed by cob(I)alamin adenosyltransferase: P73_0626; cob(I)alamin adenosyltransferase: P73_0577.
  Cobinamide => Adenosyl cobinamide. ATP + Cobinamide <=> Triphosphate + Adenosyl cobinamide (R07268, EC 2.5.1.17). Catalysed by cob(I)alamin adenosyltransferase: P73_0626; cob(I)alamin adenosyltransferase: P73_0577.

The pathway described above: Porphyrin metabolism - Celeribacter indicus
KEGG pathway cid00860
Class: Metabolism > Metabolism of cofactors and vitamins

Modules complete in this genome
  Cobalamin biosynthesis, cobyrinate a,c-diamide => cobalamin (M00122)
  Cobalamin biosynthesis, aerobic, uroporphyrinogen III => precorrin 2 => cobyrinate a,c-diamide (M00925)
